Organism: Mesitornis unicolor. Proteins placed by automatic annotation (unreviewed entries).

Other members. Genes: N332_10621 (A0A091QS44), N332_06836 (A0A091RH87)

Pathway: protein sumoylation (protein modification) in Mesitornis unicolor.
